Oxidoreductases: acting on the CH-OH group of donors (EC 1.1) in the metabolic network rhea_YERPE of Yersinia pestis

- hydroxypyruvate reductase: (R)-glycerate + NAD(+) <=> NADH + H(+) + 3-hydroxypyruvate [generic compartment 1]. Genes: YPO4078. EC 1.1.1.81
- glyoxylate reductase (NADP(+)): NADP(+) + glycolate <=> NADPH + H(+) + glyoxylate [generic compartment 1]. Genes: YPO4078. EC 1.1.1.79
- hydroxypyruvate reductase: (R)-glycerate + NADP(+) <=> NADPH + H(+) + 3-hydroxypyruvate [generic compartment 1]. Genes: YPO4078. EC 1.1.1.81, 1.1.1.79
- histidinol dehydrogenase: L-histidine + 2 NADH + 3 H(+) <=> L-histidinol + 2 NAD(+) + H2O [generic compartment 1]. Genes: YPO1548. EC 1.1.1.23
- malate dehydrogenase (oxaloacetate-decarboxylating): CO2 + pyruvate <=> H(+) + oxaloacetate [generic compartment 1]. Genes: YPO1511. EC 1.1.1.38
- 4-phosphoerythronate dehydrogenase: NADH + (R)-3-hydroxy-2-oxo-4-phosphooxybutanoate + H(+) <=> 4-phospho-D-erythronate + NAD(+) [generic compartment 1]. Genes: YPO2763. EC 1.1.1.290
- L-threonine 3-dehydrogenase: (2S)-2-amino-3-oxobutanoate + NADH + H(+) <=> NAD(+) + L-threonine [generic compartment 1]. Genes: YPO0060. EC 1.1.1.103
- shikimate dehydrogenase (NADP(+)): NADP(+) + shikimate <=> NADPH + H(+) + 3-dehydroshikimate [generic compartment 1]. Genes: YPO0246. EC 1.1.1.25
- 4-hydroxythreonine-4-phosphate dehydrogenase: 3-amino-2-oxopropyl phosphate + NADH + CO2 <=> NAD(+) + 4-(phosphooxy)-L-threonine [generic compartment 1]. Genes: YPO0493. EC 1.1.1.262
- 3-isopropylmalate dehydrogenase: NADH + CO2 + 4-methyl-2-oxopentanoate <=> NAD(+) + (2R,3S)-3-isopropylmalate [generic compartment 1]. Genes: YPO0532. EC 1.1.1.85
- ketol-acid reductoisomerase (NADP(+)): (2R,3R)-2,3-dihydroxy-3-methylpentanoate + NADP(+) <=> NADPH + H(+) + (S)-2-ethyl-2-hydroxy-3-oxobutanoate [generic compartment 1]. Genes: YPO3888. EC 1.1.1.86
- 1-deoxy-D-xylulose-5-phosphate reductoisomerase: NADP(+) + 2-C-methyl-D-erythritol 4-phosphate <=> NADPH + H(+) + 1-deoxy-D-xylulose 5-phosphate [generic compartment 1]. Genes: YPO1048. EC 1.1.1.267
- glycerol-3-phosphate dehydrogenase: sn-glycerol 3-phosphate + a quinone <=> a quinol + dihydroxyacetone phosphate [generic compartment 1]. Genes: YPO3825. EC 1.1.5.3
- 3-hydroxyacyl-CoA dehydrogenase: NADH + a 3-oxoacyl-CoA <=> NAD(+) + a (3S)-3-hydroxyacyl-CoA [generic compartment 1]. Genes: YPO3766 or YPO2747. EC 1.1.1.35
- ketol-acid reductoisomerase (NADP(+)): (2S)-2-acetolactate + NADPH + H(+) <=> NADP(+) + (2R)-2,3-dihydroxy-3-methylbutanoate [generic compartment 1]. Genes: YPO3888. EC 1.1.1.86
- IMP dehydrogenase: IMP + NAD(+) + H2O <=> XMP + NADH + H(+) [generic compartment 1]. Genes: YPO2871. EC 1.1.1.205
- UDP-glucuronic acid oxidase (UDP-4-keto-hexauronic acid decarboxylating): UDP-alpha-D-glucuronate + NAD(+) <=> NADH + CO2 + UDP-beta-L-threo-pentopyranos-4-ulose [generic compartment 1]. Genes: YPO2420. EC 1.1.1.305
- choline dehydrogenase: AH2 + betaine aldehyde <=> A + choline [generic compartment 1]. Genes: YPO1165. EC 1.1.99.1
- malate dehydrogenase (oxaloacetate-decarboxylating): NADH + CO2 + pyruvate <=> (S)-malate + NAD(+) [generic compartment 1]. Genes: YPO1511. EC 1.1.1.38
- (S)-malate dehydrogenase (NAD(+), oxaloacetate-forming): NADH + H(+) + oxaloacetate <=> (S)-malate + NAD(+) [generic compartment 1]. Genes: YPO3516. EC 1.1.1.37
- 2,5-didehydrogluconate reductase (2-dehydro-L-gulonate-forming): 2-dehydro-L-idonate + NADP(+) <=> NADPH + H(+) + 2,5-didehydro-D-gluconate [generic compartment 1]. Genes: YPO0676 or YPO1075. EC 1.1.1.346
- tagaturonate reductase: NADH + H(+) + keto-D-tagaturonate <=> D-altronate + NAD(+) [generic compartment 1]. Genes: YPO0580. EC 1.1.1.58
- UDP-N-acetyl-D-mannosamine dehydrogenase: UDP-N-acetyl-alpha-D-mannosaminouronate + 2 NADH + 3 H(+) <=> UDP-N-acetyl-alpha-D-mannosamine + 2 NAD(+) + H2O [generic compartment 1]. Genes: YPO3863. EC 1.1.1.336
- D-arabinitol 4-dehydrogenase: D-arabinitol + NAD(+) <=> NADH + D-xylulose + H(+) [generic compartment 1]. Genes: YPO2325. EC 1.1.1.11
- mannitol-1-phosphate 5-dehydrogenase: beta-D-fructose 6-phosphate + NADH + H(+) <=> D-mannitol 1-phosphate + NAD(+) [generic compartment 1]. Genes: YPO4067. EC 1.1.1.17
- glycerol-3-phosphate dehydrogenase [NAD(P)(+)]: NADH + H(+) + dihydroxyacetone phosphate <=> NAD(+) + sn-glycerol 3-phosphate [generic compartment 1]. Genes: YPO0068. EC 1.1.1.94
- 2-dehydropantoate 2-reductase: NADP(+) + (R)-pantoate <=> NADPH + H(+) + 2-dehydropantoate [generic compartment 1]. Genes: YPO3171. EC 1.1.1.169
- glycerol-3-phosphate dehydrogenase [NAD(P)(+)]: NADP(+) + sn-glycerol 3-phosphate <=> NADPH + H(+) + dihydroxyacetone phosphate [generic compartment 1]. Genes: YPO0068. EC 1.1.1.94
